L-tyrosine biosynthesis in Orenia metallireducens

Class: Amino-acid biosynthesis. Proteins placed by automatic annotation (unreviewed entries).

Sub-pathway: (4-hydroxyphenyl)pyruvate from prephenate (NAD(+) route)
Step 1 of 1: prephenate dehydrogenase (EC 1.3.1.12). Genes: U472_08595 (A0A1C0A740), SAMN06265827_11854 (A0A285HG47)
  prephenate + NAD(+) = 3-(4-hydroxyphenyl)pyruvate + CO2 + NADH [RHEA:13869]
